Galactose metabolism in Sphingobacterium mizutaii DSM 11724
Subsystem of EMBL GEMs Sphingobacterium mizutaii DSM 11724, a genome-scale metabolic model of Sphingobacterium mizutaii DSM 11724. It holds 3 reactions and 2 genes.
The model file names no subsystems; reactions are grouped by the subsystem or pathway that their identifiers have in BiGG, VMH, KEGG or MetaCyc, so a group may be only a fragment of its pathway.

1. Galactose 1 phosphate uridylyltransferase (GALT), EC 2.7.7.64
   Alpha-D-Galactose 1-phosphate + H+ + UTP ⇌ Diphosphate + UDPgalactose  (cytosol)
   Genes: CKW03_RS18325 [WP_093099316_1]

2. Beta-glucuronidase (tryptophanyl) (GLCAASE3)
   H2O + Tryptophanyl-beta-D-glucuronide → D-Glucuronate + H+ + L-Tryptophan  (cytosol)
   Genes: WP_093097751.1

3. Glucuronosyltransferase (tryptophanyl) (GLCURT)
   L-Tryptophan + UDP-D-glucuronate ⇌ UDP + Tryptophanyl-beta-D-glucuronide  (cytosol)